Organism: Homo sapiens
Category: Metabolite Pathway / Drug Action

## Reactions among these elements
1. Adenosine triphosphate => cAMP + Pyrophosphate; catalyst: Adenylyl cyclase complex (ADCY1, ADCY2, ADCY3, ADCY5, ADCY6, ADCY7, ADCY8, ADCY9, ADCY4)

## Proteins
Tropomyosin alpha-1 chain (TPM1, P09493); Tropomyosin beta chain (TPM2, P07951); Beta-1 adrenergic receptor (ADRB1, P08588); Beta-2 adrenergic receptor (ADRB2, P07550); Adenylate cyclase type 9 (ADCY9, O60503); cAMP-dependent protein kinase catalytic subunit beta (PRKACB, P22694); cAMP-dependent protein kinase catalytic subunit gamma (PRKACG, P22612); cAMP-dependent protein kinase type I-alpha regulatory subunit (PRKAR1A, P10644); cAMP-dependent protein kinase type I-beta regulatory subunit (PRKAR1B, P31321); cAMP-dependent protein kinase type II-alpha regulatory subunit (PRKAR2A, P13861); cAMP-dependent protein kinase type II-beta regulatory subunit (PRKAR2B, P31323); Myosin light chain kinase, smooth muscle (MYLK, Q15746); Ryanodine receptor 2 (RYR2, Q92736); Myosin light chain 3 (MYL3, P08590); Actin, cytoplasmic 1 (ACTB, P60709); Sodium/calcium exchanger 1 (SLC8A1, P32418); Voltage-dependent P/Q-type calcium channel subunit alpha-1A (CACNA1A, O00555); Voltage-dependent L-type calcium channel subunit beta-1 (CACNB1, Q02641); Voltage-dependent calcium channel subunit alpha-2/delta-2 (CACNA2D2, Q9NY47); Serine/threonine-protein phosphatase PP1-beta catalytic subunit (PPP1CB, P62140); Calmodulin-1 (CALM1, P0DP23); Sarcoplasmic/endoplasmic reticulum calcium ATPase 2 (ATP2A2, P16615); cAMP-dependent protein kinase catalytic subunit alpha (PRKACA, P17612)

## Compounds and other labels in the diagram
Activation; Adenosine diphosphate; Adenosine triphosphate; Calcium; Epinephrine; Magnesium; Manganese; Phosphate; Propranolol; Pyrophosphate; Sodium; Timolol; Troponin; Water

## Summary
Timolol is a non-selective beta-adrenergic blocker used in the treatment of elevated intraocular pressure in ocular hypertension or open angle glaucoma. Timolol competes with adrenergic neurotransmitters for binding to beta(1)-adrenergic receptors in the heart and the beta(2)-receptors in the vascular and bronchial smooth muscle. This leads to diminished actions of catecholamines, which normally bind to adrenergic receptors and exert sympathetic effects leading to an increase in blood pressure and heart rate. Beta(1)-receptor blockade by timolol leads to a decrease in both heart rate and cardiac output during rest and exercise, and a decrease in both systolic and diastolic blood pressure. In addition to this, a reduction in reflex orthostatic hypotension may also occur. The blockade of beta(2) receptors by timolol in the blood vessels leads to a decrease in peripheral vascular resistance, reducing blood pressure. The exact mechanism by which timolol reduces ocular pressure is unknown at this time, however, it likely decreases the secretion of aqueous humor in the eye.

## References
PMID 31424760, PMID 10441323, PMID 10441324, PMID 2844796, PMID 1374913, PMID 11241183, PMID 14702039, PMID 15046072, PMID 8809036, PMID 11159936, PMID 12891677, PMID 15048902, PMID 27729216, PMID 10493502

Pathway: Timolol Action Pathway (New) (SMP0124552)